Organism: Brassica rapa

Inferred computationally, by protein orthology, from the curated rice pathway; names of forms and residue numbers follow that pathway's proteins.

Steps in order:

Step 1. Glucosamine-phosphate N-acetyltransferase
Inputs: Ac-CoA + GlcN6P
Outputs: CoA-SH + AcGlcN6P
Takes place in: cytosol
Enzyme or catalyst: Homologues of glucosamine 6-phosphate N-acetyltransferase (LOC_Os09g31310.1), glucosamine 6-phosphate N-acetyltransferase activity (EC 2.3.1.4)
Where:
  Ac-CoA = acetyl-CoA(4-)
  GlcN6P = alpha-D-glucosamine 6-phosphate(1-)
  CoA-SH = coenzyme A(4-)
  AcGlcN6P = N-acetyl-D-glucosamine 6-phosphate(2-)
  Homologues of glucosamine 6-phosphate N-acetyltransferase (LOC_Os09g31310.1) = any of A02p006920.1_BraROA, A10p029990.1_BraROA
Leads to: step 2

Step 2. Phosphoacetylglucosamine mutase
Inputs: AcGlcN6P
Outputs: AcGlcN1P
Takes place in: cytosol
Enzyme or catalyst: A03p008950.1_BraROA, phosphoacetylglucosamine mutase activity (EC 5.4.2.3)
Where:
  AcGlcN1P = N-acetyl-alpha-D-glucosamine 1-phosphate(2-)

Members (3): A02p006920.1_BraROA, A03p008950.1_BraROA, A10p029990.1_BraROA

Name of the pathway: UDP-N-acetylgalactosamine biosynthesis
Plant Reactome R-BRA-1119386; GO: UDP-N-acetylgalactosamine biosynthetic process (GO:0019277)

Parent pathway: Secondary metabolism